One subsystem of EMBL GEMs Aestuariibacter aggregatus CGMCC 1 8995, a genome-scale metabolic model of Aestuariibacter aggregatus CGMCC 1 8995: 6 reactions and 3 genes.
The model file names no subsystems; reactions are grouped by the subsystem or pathway that their identifiers have in BiGG, VMH, KEGG or MetaCyc, so a group may be only a fragment of its pathway.

- FADH2 + O2 + 4-Hydroxyphenylacetate -> FAD + H2O + 3-4-Dihydroxyphenylacetate in the cytosol. 4 hydroxyphenylacetate 3 monooxygenase FADH2 (EC 1.14.14.9), encoded by WP_073316695.1.
- O2 + 3-4-Dihydroxyphenylacetate -> H+ + 2-Hydroxy-5-carboxymethylmuconate-Semialdehyde in the cytosol. 3 4 dihydroxyphenylacetate 2 3 dioxygenase (EC 1.13.11.15), no gene assigned.
- H2O + NAD+ + 2-Hydroxy-5-carboxymethylmuconate-Semialdehyde -> 2 H+ + NADH + 5-Carboxymethyl-2-hydroxymuconate in the cytosol. 4 carboxy 2 hydroxymuconate 6 semialdehyde dehydrogenase (EC 1.2.1.60), no gene assigned.
- 5-Carboxymethyl-2-hydroxymuconate -> 5-Carboxy-2-oxohept-3-enedioate in the cytosol. 5 carboxymethyl 2 hydroxymuconate delta isomerase (EC 5.3.3.10), encoded by WP_073316769.1.
- H+ + 5-Carboxy-2-oxohept-3-enedioate -> CO2 + 2-Hydroxyhepta-2-4-dienedioate in the cytosol. 5 carboxy 2 oxohept 3 enedioate decarboxylation, encoded by WP_073324126.1.
- H+ + NADH + O2 + 4-Hydroxyphenylacetate -> H2O + NAD+ + 3-4-Dihydroxyphenylacetate in the cytosol. 4 hydroxyphenylacetate 3 monooxygenase nadh (EC 1.14.14.9), encoded by WP_073316695.1.

Subsystem: 4 hydroxyphenylacetate catabolism